A KEGG organism pathway
Organism: Sulfurimonas marina (Prokaryotes > Bacteria > Campylobacterota > Sulfurimonas)
Projected from a reference pathway through KEGG orthologs, so not all of it need apply to this organism.
Only part of this genome's gene assignments is listed here.

Genes:
- FJR03_02700: ATP-dependent 6-phosphofructokinase [K00850; EC 2.7.1.11]
- FJR03_08555: RNA degradosome polyphosphate kinase [K00937; EC 2.7.4.1]
- FJR03_09325: polyribonucleotide nucleotidyltransferase [K00962; EC 2.7.7.8]
- eno (FJR03_00540): phosphopyruvate hydratase [K01689; EC 4.2.1.11]
- recQ (FJR03_10240): DNA helicase RecQ [K03654; EC 5.6.2.4]
- dnaK (FJR03_02605): molecular chaperone DnaK [K04043]
- groL (FJR03_08100): chaperonin GroEL [K04077; EC 5.6.1.7]
- FJR03_01985: DEAD/DEAH box helicase [K05592; EC 5.6.2.7]
- FJR03_03435: DEAD/DEAH box helicase [K11927; EC 5.6.2.7]
- FJR03_07205: DEAD/DEAH box helicase [K11927; EC 5.6.2.7]
- FJR03_02655: VacB/RNase II family 3'-5' exoribonuclease [K12573; EC 3.1.13.1]
- rny (FJR03_07555): ribonucrease Y [K18682; EC 3.1.-.-]
- ppk2 (FJR03_04785): polyphosphate kinase 2 [K22468; EC 2.7.4.34]

This pathway is RNA degradation - Sulfurimonas marina.
KEGG pathway smax03018
Class: Genetic Information Processing > Folding, sorting and degradation
